Lipid metabolism > glycerolipid biosynthesis > phosphatidate > plastidial phosphatidate biosynthesis > dihydroxyacetone phosphate reductase (SFD1)
Spirodela polyrhiza, MapMan bin assignment (PLAZA 5.0)

Identifier: 5.2.1.1.1
Parent bin: Lipid metabolism > glycerolipid biosynthesis > phosphatidate > plastidial phosphatidate biosynthesis

Genes assigned to this bin (1):
- Spipo22G0024400
